MapMan bin: Secondary metabolism > terpenoids > mevalonate pathway > 3-hydroxy-3-methylglutaryl-CoA synthase
Species: Beta vulgaris
Database: MapMan bin assignment (PLAZA 5.0)
Identifier: 9.1.1.2
Parent bin: Secondary metabolism > terpenoids > mevalonate pathway

Genes assigned to this bin (1):
- EL10Ac5g12715
